L-arginine biosynthesis in Paraphoma chrysanthemicola

Class: Amino-acid biosynthesis. Proteins placed by automatic annotation (unreviewed entries).

Sub-pathway: L-arginine from L-ornithine and carbamoyl phosphate
Step 3 of 3: argininosuccinate lyase (EC 4.3.2.1). Genes: FB567DRAFT_437974 (A0A8K0W1D4)
  2-(N(omega)-L-arginino)succinate = fumarate + L-arginine [RHEA:24020]

Sub-pathway: N(2)-acetyl-L-ornithine from L-glutamate
Step 1 of 4: amino-acid N-acetyltransferase (EC 2.3.1.1). Genes: FB567DRAFT_573235 (A0A8K0QWT9)
  L-glutamate + acetyl-CoA = N-acetyl-L-glutamate + CoA + H(+) [RHEA:24292]
Step 1 of 4: amino-acid N-acetyltransferase (EC 2.3.1.1); glutamate N-acetyltransferase (EC 2.3.1.35). Genes: FB567DRAFT_469665 (A0A8K0R8M7)
  L-glutamate + acetyl-CoA = N-acetyl-L-glutamate + CoA + H(+) [RHEA:24292]
  N(2)-acetyl-L-ornithine + L-glutamate = N-acetyl-L-glutamate + L-ornithine [RHEA:15349]
Step 2 of 4: acetylglutamate kinase (EC 2.7.2.8). Genes: FB567DRAFT_558541 (A0A8K0W0B6)
  N-acetyl-L-glutamate + ATP = N-acetyl-L-glutamyl 5-phosphate + ADP [RHEA:14629]

Not placed at a step:
Other members. Genes: FB567DRAFT_564032 (A0A8K0QW17), FB567DRAFT_491503 (A0A8K0RB29)
